Coenzyme F0 biosynthesis in Trujillonella endophytica

Class: Cofactor biosynthesis. Proteins placed by automatic annotation (unreviewed entries).

Member: 5-amino-6-(D-ribitylamino)uracil--L-tyrosine 4-hydroxyphenyl transferase (EC 2.5.1.147); 7,8-didemethyl-8-hydroxy-5-deazariboflavin synthase (EC 4.3.1.32). Genes: SAMN05660991_00750 (A0A1H8QS21), SAMN05660991_00996 (A0A1H8R3R6)
  5-amino-6-(D-ribitylamino)uracil + L-tyrosine + S-adenosyl-L-methionine = 5-amino-5-(4-hydroxybenzyl)-6-(D-ribitylimino)-5,6-dihydrouracil + 2-iminoacetate + 5'-deoxyadenosine + L-methionine + H(+) [RHEA:55200]
  5-amino-5-(4-hydroxybenzyl)-6-(D-ribitylimino)-5,6-dihydrouracil + S-adenosyl-L-methionine = 7,8-didemethyl-8-hydroxy-5-deazariboflavin + 5'-deoxyadenosine + L-methionine + NH4(+) + H(+) [RHEA:55204]
